MapMan bin: Cellular respiration > glycolysis > methylglyoxal degradation
Species: Brachypodium distachyon
Database: MapMan bin assignment (PLAZA 5.0)
Identifier: 2.1.2
Parent bin: Cellular respiration > glycolysis
Child terms with annotated genes: Cellular respiration > glycolysis > methylglyoxal degradation > lactoyl-glutathione lyase (GLX1) (4); Cellular respiration > glycolysis > methylglyoxal degradation > hydroxy-acyl-glutathione hydrolase (GLX2) (2); Cellular respiration > glycolysis > methylglyoxal degradation > glutathione-independent glyoxalase (GLY-III) (1); Cellular respiration > glycolysis > methylglyoxal degradation > D-lactate dehydrogenase (1)

Cellular respiration > glycolysis > methylglyoxal degradation > lactoyl-glutathione lyase (GLX1) (4):
LOC100839089, LOC100825073, LOC100839008, LOC100838011

Cellular respiration > glycolysis > methylglyoxal degradation > hydroxy-acyl-glutathione hydrolase (GLX2) (2):
- LOC100832703 (probable hydroxyacylglutathione hydrolase 2, chloroplastic)
- LOC100831277 (hydroxyacylglutathione hydrolase cytoplasmic)

Cellular respiration > glycolysis > methylglyoxal degradation > glutathione-independent glyoxalase (GLY-III) (1):
- LOC100841497 (protein DJ-1 homolog D)

Cellular respiration > glycolysis > methylglyoxal degradation > D-lactate dehydrogenase (1):
- LOC100834649 (D-lactate dehydrogenase [cytochrome], mitochondrial)
